MapMan bin: Protein translocation > endoplasmic reticulum > co-translational insertion system > SRP (signal recognition particle) complex > component SRP68
Species: Actinidia chinensis
Database: MapMan bin assignment (PLAZA 5.0)
Identifier: 23.3.1.1.6
Parent bin: Protein translocation > endoplasmic reticulum > co-translational insertion system > SRP (signal recognition particle) complex

Genes assigned to this bin (3):
- Actinidia08906
- Actinidia18306
- Actinidia36840
